Organism: Lentibacillus cibarius. Proteins placed by automatic annotation (unreviewed entries).

Member: tRNA (guanine(46)-N(7))-methyltransferase (EC 2.1.1.33). Genes: trmB (FH966_15450, A0A549YM79)
  guanosine(46) in tRNA + S-adenosyl-L-methionine = N(7)-methylguanosine(46) in tRNA + S-adenosyl-L-homocysteine [RHEA:42708]

Pathway: N(7)-methylguanine-tRNA biosynthesis (trna modification) in Lentibacillus cibarius.
